phytol salvage pathway

Organism: Helianthus annuus
Source: SunflowerCyc enzyme list, placed on PMN pathways by enzyme name (computationally predicted pathway/genome database)

Identifier: PWY-5107
Synonyms: phytyl-PP biosynthesis (from phytol); phytyl-diphosphate biosynthesis (from phytol)
Pathway class: Diterpenoid Biosynthesis
Linked pathways: phytyl diphosphate -> vitamin E biosynthesis (tocopherols) -> phylloquinol biosynthesis; phytol -> chlorophyll a degradation I
Evidence in the reference record: experimental
References: PMID 16306049, 16361393

Summary (from the reference record of this pathway):
General Information: During senescence chlorophyll is degraded by chlorophyllase. This results in the release of large amounts of chlorophyllide and phytol. Although the degradation pathway of chlorophyllide (see chlorophyll a degradation I) has been the subject of a number of studies, the fate of phytol is not so clear. It has been shown that chlorophyll degradation is linked to vitamin E biosynthesis (tocopherols) during senescence, prompting the hypothesis that phytol released from chlorophyll might be channeled into tocopherol synthesis via a salvage pathway. This view was further supported by the phenotype of the Arabidopsis phytol kinase mutant vte5-1. Blocking the first step of phytol salvage, the mutant seed tocopherol levels were reduced to 20% of the wild type[PMID 16361393]. Feeding experiments of Arabidopsis seedlings with radioactive phytol have indeed shown that, besides chlorophyll, free phytol is incorporated into tocopherol and a variety of undefined lipid esters [PMID 16306049]. Moreover, although it is unlikely that large amounts of phytol released from chlorophyll degradation be incorporated into phylloquinone, this compound was nevertheless identified as a product of phytol recycling along with the other lipid esters [PMID 16306049]. Enzymatic steps: Although both enzyme activities required for this pathway (phytol kinase and phytyl-P kinase activities) have been detected in plants, only the enzymes catalyzing the phytol kinase reaction has been isolated: a mutant involved in tocopherol biosynthesis in Arabidopsis (vte5-1) has been shown to be affected in phytyl-P formation. The gene affected by the mutation was subsequently shown to encode a protein with phytol kinase activity when heterologously expressed in E. coli[PMID 16361393].

Steps:
1. phytol + CTP => H+ + phytyl monophosphate + CDP (EC 2.7.1.182; RXN-7683)
   enzyme: phytol kinase, encoded by HanXRQChr14g0456241, HanXRQChr17g0547121, HanXRQChr08g0218011
2. phytyl monophosphate + a nucleoside triphosphate => phytyl diphosphate + a nucleoside diphosphate (EC 2.7.4; RXN-7763)
   no enzyme is linked to this step in the database

Genes (3): HanXRQChr14g0456241, HanXRQChr17g0547121, HanXRQChr08g0218011
